L-methionine biosynthesis via salvage pathway in Scardovia wiggsiae F0424

Class: Amino-acid biosynthesis. Proteins placed by automatic annotation (unreviewed entries).

Other members. Genes: HMPREF9156_00594 (J0D5A2)
